A KEGG organism pathway
Organism: Malus domestica (apple) (Eukaryotes > Plants > Eudicots > Rose family)
The steps and any description are KEGG's general ones. This genome's genes are matched to them by orthology.

[Reaction sequence 1 (genes listed for only part of it)]
(1) D-Galactose <=> alpha-D-Galactose (R10619, EC 5.1.3.3). Catalysed by aldose 1-epimerase: 103404424, 103438099, 103455633, 114820995.
(2) alpha-D-Galactose => alpha-D-Galactose 1-phosphate. Reaction R01092. No gene is listed for this step.
(3) alpha-D-Galactose 1-phosphate + UDP-glucose <=> UDP-alpha-D-galactose + D-Glucose 1-phosphate. UDP-glucose + alpha-D-Galactose 1-phosphate <=> D-Glucose 1-phosphate + UDP-alpha-D-galactose (R00955, EC 2.7.7.12). Catalysed by UDPglucose--hexose-1-phosphate uridylyltransferase: 103413438.
(4) UDP-alpha-D-galactose <=> UDP-glucose. UDP-glucose <=> UDP-alpha-D-galactose (R00291, EC 5.1.3.2). Catalysed by UDP-glucose 4-epimerase: 103404486, 103415804, UGE (103433018).

[Further reactions]
- D-Tagatose 6-phosphate <=> D-Tagatose 1,6-bisphosphate. D-Tagatose 6-phosphate + ATP <=> D-Tagatose 1,6-bisphosphate + ADP (R03236, EC 2.7.1.11). Catalysed by 6-phosphofructokinase 1: 103400183, 103406791, 103411637, 103432185, 103438916, 103439064, 103439065, 103439066, 103448202, 114825052, 114826515.
- D-Tagatose 6-phosphate <=> D-Tagatose 1,6-bisphosphate. CTP + D-Tagatose 6-phosphate <=> CDP + D-Tagatose 1,6-bisphosphate (R03237, EC 2.7.1.11). Catalysed by 6-phosphofructokinase 1: 103400183, 103406791, 103411637, 103432185, 103438916, 103439064, 103439065, 103439066, 103448202, 114825052, 114826515.
- D-Tagatose 6-phosphate <=> D-Tagatose 1,6-bisphosphate. UTP + D-Tagatose 6-phosphate <=> UDP + D-Tagatose 1,6-bisphosphate (R03238, EC 2.7.1.11). Catalysed by 6-phosphofructokinase 1: 103400183, 103406791, 103411637, 103432185, 103438916, 103439064, 103439065, 103439066, 103448202, 114825052, 114826515.
- D-Tagatose 6-phosphate <=> D-Tagatose 1,6-bisphosphate. ITP + D-Tagatose 6-phosphate <=> IDP + D-Tagatose 1,6-bisphosphate (R03239, EC 2.7.1.11). Catalysed by 6-phosphofructokinase 1: 103400183, 103406791, 103411637, 103432185, 103438916, 103439064, 103439065, 103439066, 103448202, 114825052, 114826515.
- alpha-D-Galactose 1-phosphate <=> UDP-alpha-D-galactose. UTP + alpha-D-Galactose 1-phosphate <=> Diphosphate + UDP-alpha-D-galactose (R00502, EC 2.7.7.64). Catalysed by UDP-sugar pyrophosphorylase: 103456258.
- Lactose => alpha-D-Glucose + D-Galactose. Lactose + H2O <=> alpha-D-Glucose + D-Galactose (R01678, EC 3.2.1.23). Catalysed by beta-galactosidase: 103411425; beta-galactosidase: 103414756.
- alpha-D-Glucose <=> alpha-D-Glucose 6-phosphate. ATP + alpha-D-Glucose <=> ADP + alpha-D-Glucose 6-phosphate (R01786, EC 2.7.1.1). Catalysed by hexokinase: 103400721, 103405384, 103426939, 103429205, 103443741, 103448288, 103449780, 103449888, 103450387.
- Galactan => D-Galactose. Galactan + H2O <=> D-Galactose + Galactan (R01105, EC 3.2.1.23). Catalysed by beta-galactosidase: 103411425.
- UDP-alpha-D-galactose => alpha-D-Galactosyl-(1->3)-1D-myo-inositol. UDP-alpha-D-galactose + myo-Inositol <=> UDP + alpha-D-Galactosyl-(1->3)-1D-myo-inositol (R01192, EC 2.4.1.123). Catalysed by inositol 3-alpha-galactosyltransferase: 103405941.
- Sucrose + alpha-D-Galactosyl-(1->3)-1D-myo-inositol => Raffinose. alpha-D-Galactosyl-(1->3)-1D-myo-inositol + Sucrose <=> myo-Inositol + Raffinose (R02411, EC 2.4.1.82). Catalysed by raffinose synthase: 103425172, 103437692, 103454409, 103455302.
- Sucrose => D-Glucose + D-Fructose. Sucrose + H2O <=> D-Fructose + D-Glucose (R00801, EC 3.2.1.26). Catalysed by beta-fructofuranosidase: 103439640, 103449473.
- Raffinose => Melibiose. Raffinose + H2O <=> Melibiose + D-Fructose (R02410, EC 3.2.1.26). Catalysed by beta-fructofuranosidase: 103439640, 103449473.
- Raffinose => Stachyose. alpha-D-Galactosyl-(1->3)-1D-myo-inositol + Raffinose <=> myo-Inositol + Stachyose (R03418, EC 2.4.1.67). Catalysed by stachyose synthetase: 103444277.
- Stachyose => D-Gal alpha 1->6D-Gal alpha 1->6D-Glucose. Stachyose + H2O <=> D-Gal alpha 1->6D-Gal alpha 1->6D-Glucose + D-Fructose (R03635, EC 3.2.1.26). Catalysed by beta-fructofuranosidase: 103439640, 103449473.
- D-Glucose 1-phosphate <=> UDP-glucose. UTP + D-Glucose 1-phosphate <=> Diphosphate + UDP-glucose (R00289, EC 2.7.7.64, 2.7.7.9). Catalysed by UTP--glucose-1-phosphate uridylyltransferase: 103407923, 103432313, 103444244; UDP-sugar pyrophosphorylase: 103456258.
- D-Glucose 1-phosphate <=> alpha-D-Glucose 6-phosphate (R00959, EC 5.4.2.2). Catalysed by phosphoglucomutase: 103430692, 103439690, 103439907, 114820575.

This pathway is Galactose metabolism - Malus domestica (apple).
KEGG pathway mdm00052
Class: Metabolism > Carbohydrate metabolism
